A KEGG organism pathway
Organism: Sphingorhabdus lutea (Prokaryotes > Bacteria > Alphaproteobacteria > Sphingorhabdus)
Derived from the reference map by orthology, which does not show that the pathway is active here.

## Genes
LPB140_01465: 16S ribosomal RNA [K01977]
LPB140_03290: 16S ribosomal RNA [K01977]
LPB140_01450: 23S ribosomal RNA [K01980]
LPB140_03305: 23S ribosomal RNA [K01980]
rrf (LPB140_01445): 5S ribosomal RNA [K01985]
rrf (LPB140_03310): 5S ribosomal RNA [K01985]
LPB140_02775: 30S ribosomal protein S1 [K02945]
LPB140_09230: 30S ribosomal protein S2 [K02967]
LPB140_11615: 30S ribosomal protein S3 [K02982]
LPB140_08790: 30S ribosomal protein S4 [K02986]
LPB140_11560: 30S ribosomal protein S5 [K02988]
LPB140_06130: 30S ribosomal protein S6 [K02990]
LPB140_11665: 30S ribosomal protein S7 [K02992]
LPB140_11575: 30S ribosomal protein S8 [K02994]
LPB140_01875: 30S ribosomal protein S9 [K02996]
LPB140_11650: 30S ribosomal protein S10 [K02946]
LPB140_04845: 30S ribosomal protein S11 [K02948]
LPB140_11670: 30S ribosomal protein S12 [K02950]
LPB140_04840: 30S ribosomal protein S13 [K02952]
LPB140_11580: 30S ribosomal protein S14 [K02954]
LPB140_09000: 30S ribosomal protein S15 [K02956]
LPB140_08245: 30S ribosomal protein S16 [K02959]
LPB140_11600: 30S ribosomal protein S17 [K02961]
LPB140_06125: 30S ribosomal protein S18 [K02963]
LPB140_11625: 30S ribosomal protein S19 [K02965]
LPB140_05755: 30S ribosomal protein S20 [K02968]
LPB140_11870: 30S ribosomal protein S21 [K02970]
LPB140_10980: 50S ribosomal protein L1 [K02863]
LPB140_11630: 50S ribosomal protein L2 [K02886]
LPB140_11645: 50S ribosomal protein L3 [K02906]
LPB140_11640: 50S ribosomal protein L4 [K02926]
LPB140_11585: 50S ribosomal protein L5 [K02931]
LPB140_11570: 50S ribosomal protein L6 [K02933]
LPB140_10990: 50S ribosomal protein L10 [K02864]
LPB140_10975: 50S ribosomal protein L11 [K02867]
LPB140_10995: 50S ribosomal protein L7/L12 [K02935]
LPB140_01880: 50S ribosomal protein L13 [K02871]
LPB140_11595: 50S ribosomal protein L14 [K02874]
LPB140_11550: 50S ribosomal protein L15 [K02876]
LPB140_11610: 50S ribosomal protein L16 [K02878]
LPB140_04855: 50S ribosomal protein L17 [K02879]
LPB140_11565: 50S ribosomal protein L18 [K02881]
LPB140_08230: 50S ribosomal protein L19 [K02884]
LPB140_02330: 50S ribosomal protein L20 [K02887]
LPB140_11960: 50S ribosomal protein L21 [K02888]
LPB140_11620: 50S ribosomal protein L22 [K02890]
LPB140_11635: 50S ribosomal protein L23 [K02892]
LPB140_11590: 50S ribosomal protein L24 [K02895]
LPB140_00795: 50S ribosomal protein L25/general stress protein Ctc [K02897]
LPB140_11965: 50S ribosomal protein L27 [K02899]
LPB140_05910: 50S ribosomal protein L28 [K02902]
LPB140_11605: 50S ribosomal protein L29 [K02904]
LPB140_11555: 50S ribosomal protein L30 [K02907]
LPB140_09175: 50S ribosomal protein L31 [K02909]
LPB140_02605: 50S ribosomal protein L33 [K02913]
LPB140_02325: 50S ribosomal protein L35 [K02916]

This pathway is Ribosome - Sphingorhabdus lutea.
KEGG pathway sphl03010
Class: Genetic Information Processing > Translation
